L-isoleucine biosynthesis in Ornithobacterium rhinotracheale DSM 15997

Class: Amino-acid biosynthesis. Proteins placed by automatic annotation (unreviewed entries).

Sub-pathway: 2-oxobutanoate from L-threonine
Step 1 of 1: threonine ammonia-lyase (EC 4.3.1.19). Genes: ilvA (Ornrh_1584, I4A1A8)
  L-threonine = 2-oxobutanoate + NH4(+) [RHEA:22108]

Sub-pathway: L-isoleucine from 2-oxobutanoate
Step 1 of 4: acetolactate synthase (EC 2.2.1.6). Genes: Ornrh_1581 (I4A1A5), Ornrh_1582 (I4A1A6)
  2 pyruvate + H(+) = (2S)-2-acetolactate + CO2 [RHEA:25249]
Step 3 of 4: dihydroxy-acid dehydratase (EC 4.2.1.9). Genes: ilvD (Ornrh_1580, I4A1A4)
  (2R)-2,3-dihydroxy-3-methylbutanoate = 3-methyl-2-oxobutanoate + H2O [RHEA:24809]
  (2R,3R)-2,3-dihydroxy-3-methylpentanoate = (S)-3-methyl-2-oxopentanoate + H2O [RHEA:27694]
Step 4 of 4: branched-chain-amino-acid transaminase (EC 2.6.1.42). Genes: Ornrh_2283 (I4A380)
  L-isoleucine + 2-oxoglutarate = (S)-3-methyl-2-oxopentanoate + L-glutamate [RHEA:24801]
  L-valine + 2-oxoglutarate = 3-methyl-2-oxobutanoate + L-glutamate [RHEA:24813]
  L-leucine + 2-oxoglutarate = 4-methyl-2-oxopentanoate + L-glutamate [RHEA:18321]

Not placed at a step:
Other members. Genes: Ornrh_1583 (I4A1A7)
